Capsule polysaccharide biosynthesis in Mycobacterium innocens

Class: Capsule biogenesis. Proteins placed by automatic annotation (unreviewed entries).

Member: glucose-1-phosphate adenylyltransferase (EC 2.7.7.27). Genes: glgC (LAUMK13_03939, A0A498QCK6)
  alpha-D-glucose 1-phosphate + ATP + H(+) = ADP-alpha-D-glucose + diphosphate [RHEA:12120]
